folate polyglutamylation

Organism: Brassica oleracea var. oleracea
Source: Boleracea_oleraceaCyc enzyme list, placed on PMN pathways by enzyme name (computationally predicted pathway/genome database)

Identifier: PWY-2161
Pathway class: Folate Biosynthesis
Evidence in the reference record: experimental

Summary (from the reference record of this pathway):
General background: Folates act as carriers of one-carbon units in bacterial, mammalian and plant tissues and have been found central to the biosynthesis of various elemental compounds, including glycine, methionine, formylmethionine, thymidylate, pantothenate and purine nucleotides [PMID 11337394]. Polyglutamylation of folates up to seven glutamates appears to be crucial since the turnover rate of those compounds is markedly increased [PMID 9190084] and meets the high demands for folates as observed in plants [PMID 11960743]. The turnover of polyglutamylated folates is realized in various pathways (see folate polyglutamylation II) ensuring the recycling and interconversion of those at high costs produced metabolites. The broad variety of folates biosynthesized in tetrahydrofolate biosynthesis II or folate transformations II form the substrates for the polyglutamylation (this pathway) and the pathway transforming the various folate species (see folate transformations I). About the pathway: Polyglutamylation probably takes place after the reduction step of dihydrofoalate to tetrahydrofolate inclusive the subsequent conversion of related derivatives. The addition of glutamate residues to folate occurs via γ-carboxy-links that represent a specific bond which cannot be cleaved by peptidases or proteases specific for α-carboxyl-linked peptide bonds and require the catalytic specificity of gamma-glutamyl hydrolase. The serine hydroxymethyltransferase converts 5,10-methylene-THF to tetrahydrofolate and possesses also a second catalytic activity converting 5,10-methenyl-tetrahydrofolate to 5-formyl-tetrahydrofolate in the presence of glycine [PMID 2201683] [PMID 1536856]. In the next reaction(s) folylpolyglutamate synthase catalyzes the stepwise formation of polyglutamates from various folates [PMID 11752472] which range from terahydrofolate polyglutamates over N10formyl-tetrahydrofolates to 5,10-methylene-tetrahydrofolates. The intermediary step of the reversible formation of N10formyl-tetrahydrofolate from tetrahydrofolate is carried out by formate-tetrahydrofolate ligase (syn. 10-formyl-THF synthetase) which has been demonstrated to possess a monofunctional activity in plants in contrast to the trifunctional complex in other eucaryotes [PMID 1644815] [PMID 12668769].

Reactions in order:
1. a tetrahydrofolate + ATP + formate <=> an N10-formyltetrahydrofolate + ADP + phosphate (EC 6.3.4.3; FORMATETHFLIG-RXN)
   enzyme: formate:tetrahydropteroylpolyglutamate ligase, encoded by Bo5g079940, Bo6g022250
2. an N10-formyltetrahydrofolate + L-glutamate + ATP => an N10-formyltetrahydrofolate + ADP + phosphate (EC 6.3.2.17; FORMYLTHFGLUSYNTH-RXN)
   enzyme: 10-formyl-tetrahydrofolylpolyglutamate synthetase, encoded by Bo2g007110, Bo1g144140, Bo3g003610, Bo9g176660, Bo1g017750, Bo8g090080
3. L-serine + a tetrahydrofolate <=> glycine + a 5,10-methylenetetrahydrofolate + H2O (EC 2.1.2.1; GLYOHMETRANS-RXN)
   enzyme: 5,10-methylenetetrahydrofolate:glycine hydroxymethyltransferase, encoded by Bo1g010350, Bo1g003290, Bo3g153100, Bo6g094350, Bo9g032680, Bo8g071260, Bo9g095570, Bo4g129530, Bo7g118820, Bo4g130960, Bo1g033080, Bo8g025610, Bo3g172380, Bo5g035090, Bo6g112870, Bo1g005150, Bo8g023120
4. a 5,10-methylenetetrahydrofolate + L-glutamate + ATP => a 5,10-methylenetetrahydrofolate + ADP + phosphate (EC 6.3.2.17; RXN0-2921)
   no enzyme is linked to this step in the database
5. a tetrahydrofolate + L-glutamate + ATP => a tetrahydrofolate + ADP + phosphate (EC 6.3.2.17; FOLYLPOLYGLUTAMATESYNTH-RXN)
   enzyme: folylpoly-alpha-glutamate synthetase, encoded by Bo2g007110, Bo1g144140, Bo3g003610, Bo9g176660, Bo1g017750, Bo8g090080

Genes (25): Bo5g079940, Bo6g022250, Bo2g007110, Bo1g144140, Bo3g003610, Bo9g176660, Bo1g017750, Bo8g090080, Bo1g010350, Bo1g003290, Bo3g153100, Bo6g094350, Bo9g032680, Bo8g071260, Bo9g095570, Bo4g129530, Bo7g118820, Bo4g130960, Bo1g033080, Bo8g025610, Bo3g172380, Bo5g035090, Bo6g112870, Bo1g005150, Bo8g023120
